MapMan bin: Phytohormone action > abscisic acid > perception and signalling > receptor activities > plasma membrane-localized receptor (GTG)
Species: Tripterygium wilfordii
Database: MapMan bin assignment (PLAZA 5.0)
Identifier: 11.1.2.1.4
Parent bin: Phytohormone action > abscisic acid > perception and signalling > receptor activities

Genes assigned to this bin (1):
- TWI79G0887
